A KEGG organism pathway
Organism: Glutamicibacter halophytocola (Prokaryotes > Bacteria > Actinomycetota > Glutamicibacter)
Derived from the reference map by orthology, which does not show that the pathway is active here.

[Reactions]
  Propanoyl-CoA <=> Propenoyl-CoA. Propanoyl-CoA + Oxygen <=> Propenoyl-CoA + Hydrogen peroxide (R12356, EC 1.3.3.6). Catalysed by acyl-CoA oxidase: AOZ07_08305.
  3-Oxopropanoate => Acetyl-CoA. 3-Oxopropanoate + CoA + NAD+ <=> Acetyl-CoA + CO2 + NADH + H+ (R00705, EC 1.2.1.18, 1.2.1.27). Catalysed by malonate-semialdehyde dehydrogenase (acetylating) / methylmalonate-semialdehyde dehydrogenase: AOZ07_13390, AOZ07_17445.
  3-Oxopropanoate => Acetyl-CoA. 3-Oxopropanoate + CoA + NADP+ <=> Acetyl-CoA + CO2 + NADPH + H+ (R00706, EC 1.2.1.18). Catalysed by malonate-semialdehyde dehydrogenase (acetylating) / methylmalonate-semialdehyde dehydrogenase: AOZ07_13390, AOZ07_17445.
  beta-Alanine <=> 3-Oxopropanoate. beta-Alanine + 2-Oxoglutarate <=> 3-Oxopropanoate + L-Glutamate (R00908, EC 2.6.1.19, 2.6.1.55). Catalysed by 4-aminobutyrate aminotransferase / (S)-3-amino-2-methylpropionate transaminase / 5-aminovalerate transaminase: AOZ07_12505; taurine---2-oxoglutarate transaminase: AOZ07_13395.
  beta-Alanine => Pantothenate. ATP + (R)-Pantoate + beta-Alanine <=> AMP + Diphosphate + Pantothenate (R02473, EC 6.3.2.1). Catalysed by pantoate--beta-alanine ligase: AOZ07_00475.
  L-Aspartate => beta-Alanine. L-Aspartate <=> beta-Alanine + CO2 (R00489, EC 4.1.1.11). Catalysed by aspartate 1-decarboxylase: AOZ07_14090.
  3-Ureidopropionate <=> beta-Alanine. 3-Ureidopropionate + H2O <=> beta-Alanine + CO2 + Ammonia (R00905, EC 3.5.1.6). Catalysed by beta-ureidopropionase / N-carbamoyl-L-amino-acid hydrolase: AOZ07_01215.
  3-Aminopropanal => beta-Alanine. 3-Aminopropanal + NAD+ + H2O <=> beta-Alanine + NADH + H+ (R00904, EC 1.2.1.3). Catalysed by aldehyde dehydrogenase (NAD+): AOZ07_00325.
  4-Aminobutyraldehyde => 4-Aminobutanoate. 4-Aminobutyraldehyde + NAD+ + H2O <=> 4-Aminobutanoate + NADH + H+ (R02549, EC 1.2.1.19, 1.2.1.3). Catalysed by aldehyde dehydrogenase (NAD+): AOZ07_00325; aminobutyraldehyde dehydrogenase: AOZ07_01695.
  1,3-Diaminopropane => 3-Aminopropanal. 1,3-Diaminopropane + Oxygen + H2O <=> 3-Aminopropanal + Ammonia + Hydrogen peroxide (R03139, EC 1.4.3.21). Catalysed by primary-amine oxidase: AOZ07_13440, AOZ07_15570, AOZ07_16685.

This pathway is beta-Alanine metabolism - Glutamicibacter halophytocola.
KEGG pathway gar00410
Class: Metabolism > Metabolism of other amino acids
